Regulation of TP53 Activity through Acetylation

Organism: Sus scrofa
Source: Reactome R-SSC-6804758; GO: regulation of signal transduction by p53 class mediator (GO:1901796)

Inferred computationally, by protein orthology, from the curated human pathway; names of forms and residue numbers follow that pathway's proteins.

Evidence (PubMed): 17189186, 25799988, 22682249, 17189187, 23431171, 20228809, 16839880, 20660729, 11099047

Part of: Regulation of TP53 Activity
Contains the pathways:
- PI5P Regulates TP53 Acetylation

Steps in order:

Reaction 1: KAT6A and PML bind TP53
Inputs: PML + p-S15,S20-TP53 Tetramer + KAT6A:ING5:MEAF6:BRPF1,(2,3)
Outputs: KAT6A:ING5:MEAF6:BRPF1,(2,3):PML:p-S15,S20-TP53
Location: nucleoplasm
Where:
  p-S15,S20-TP53 Tetramer = complex of 4 p-S15,S20-TP53
  p-S15,S20-TP53: with O-phospho-L-serine at 20, O-phospho-L-serine at 15
  KAT6A:ING5:MEAF6:BRPF1,(2,3) = complex of ING5, BRPF1, (BRPF2, 3), Ghost homologue of MEAF6, KAT6A
  BRPF1, (BRPF2, 3) = any of BRPF1, BRD1, BRPF3
  KAT6A:ING5:MEAF6:BRPF1,(2,3):PML:p-S15,S20-TP53 = complex of PML, p-S15,S20-TP53 Tetramer, KAT6A:ING5:MEAF6:BRPF1,(2,3)
Evidence (PubMed): 18794358, 23431171
Follows, from another pathway: CHEK2 phosphorylates TP53 (in Stabilization of p53); CHEK1 phosphorylates TP53 (in G2/M DNA damage checkpoint); PLK3 phosphorylates TP53 (in Regulation of TP53 Activity through Phosphorylation)
Next: step 2

Reaction 2: KAT6A acetylates TP53
Inputs: KAT6A:ING5:MEAF6:BRPF1,(2,3):PML:p-S15,S20-TP53 + 8 Ac-CoA
Outputs: KAT6A:ING5:MEAF6:BRPF1,(2,3):PML:Ac-K120,K382,p-S15,S20-TP53 Tetramer + 8 CoA
Location: nucleoplasm
Catalyst: KAT6A:ING5:MEAF6:BRPF1,(2,3):PML:p-S15,S20-TP53, acetyltransferase activity (active unit: KAT6A) (EC 2.3.1)
Where:
  Ac-CoA = acetyl-CoA(4-)
  KAT6A:ING5:MEAF6:BRPF1,(2,3):PML:Ac-K120,K382,p-S15,S20-TP53 Tetramer = complex of Ac-K120,K382,p-S15,S20-TP53 Tetramer, PML, KAT6A:ING5:MEAF6:BRPF1,(2,3)
  Ac-K120,K382,p-S15,S20-TP53 Tetramer = complex of 4 phospho-Ac-K120,K382,p-S15,S20-TP53
  phospho-Ac-K120,K382,p-S15,S20-TP53: with O-phospho-L-serine at 20, O-phospho-L-serine at 15, N6-acetyl-L-lysine at 120, N6-acetyl-L-lysine at 382
  CoA = coenzyme A(4-)
Evidence (PubMed): 23431171
Next: step 5

Reaction 3: BRD7 binds TP53 and EP300
Inputs: p-S15,S20-TP53 Tetramer + EP300 + BRD7
Outputs: BRD7:p-S15,S20-TP53:EP300
Location: nucleoplasm
Where:
  BRD7:p-S15,S20-TP53:EP300 = complex of p-S15,S20-TP53 Tetramer, EP300, BRD7
Evidence (PubMed): 20228809, 20660729, 16839880
Follows, from another pathway: CHEK2 phosphorylates TP53 (in Stabilization of p53); CHEK1 phosphorylates TP53 (in G2/M DNA damage checkpoint); PLK3 phosphorylates TP53 (in Regulation of TP53 Activity through Phosphorylation)
Next: step 4

Reaction 4: BRD7 promotes EP300-mediated acetylation of TP53
Inputs: BRD7:p-S15,S20-TP53:EP300 + 4 Ac-CoA
Outputs: BRD7:Ac-K382,p-S15,S20-TP53:EP300 + 4 CoA
Location: nucleoplasm
Catalyst: BRD7:p-S15,S20-TP53:EP300, acetyltransferase activity (active unit: EP300) (EC 2.3.1)
Where:
  BRD7:Ac-K382,p-S15,S20-TP53:EP300 = complex of EP300, BRD7, Ac-K382,p-S15,S20-TP53 Tetramer
  Ac-K382,p-S15,S20-TP53 Tetramer = complex of 4 phospho-Ac-K382,p-S15,S20-TP53
  phospho-Ac-K382,p-S15,S20-TP53: with O-phospho-L-serine at 15, O-phospho-L-serine at 20, N6-acetyl-L-lysine at 382
Evidence (PubMed): 20228809
Next: step 5

Reaction 5: MTA2-NuRD complex deacetylates TP53
Inputs: 4 H2O + BRD7:Ac-K382,p-S15,S20-TP53:EP300, KAT6A:ING5:MEAF6:BRPF1,(2,3):PML:Ac-K120,K382,p-S15,S20-TP53
Outputs: 4 acetate + KAT6A:ING5:MEAF6:BRPF1,(2,3):PML:Ac-K120,p-S15,S20-TP53, BRD7:p-S15,S20-TP53:EP300
Location: nucleoplasm
Catalyst: MTA2-NuRD complex, histone deacetylase activity (EC 3.5.1.98)
Where:
  BRD7:Ac-K382,p-S15,S20-TP53:EP300, KAT6A:ING5:MEAF6:BRPF1,(2,3):PML:Ac-K120,K382,p-S15,S20-TP53 = any of BRD7:Ac-K382,p-S15,S20-TP53:EP300, KAT6A:ING5:MEAF6:BRPF1,(2,3):PML:Ac-K120,K382,p-S15,S20-TP53 Tetramer
  KAT6A:ING5:MEAF6:BRPF1,(2,3):PML:Ac-K120,p-S15,S20-TP53, BRD7:p-S15,S20-TP53:EP300 = any of KAT6A:ING5:MEAF6:BRPF1,(2,3):PML:Ac-K120,p-S15,S20-TP53 Tetramer, BRD7:p-S15,S20-TP53:EP300
  KAT6A:ING5:MEAF6:BRPF1,(2,3):PML:Ac-K120,p-S15,S20-TP53 Tetramer = complex of PML, Ac-K120,p-S15,S20-TP53 Tetramer, KAT6A:ING5:MEAF6:BRPF1,(2,3)
  Ac-K120,p-S15,S20-TP53 Tetramer = complex of 4 phospho-Ac-K120,p-S15,S20-TP53
  phospho-Ac-K120,p-S15,S20-TP53: with O-phospho-L-serine at 20, O-phospho-L-serine at 15, N6-acetyl-L-lysine at 120
  MTA2-NuRD complex = complex of RBBP7, MBD3, Mi-2, Ghost homologue of RBBP4, (GATAD2A, GATAD2B), MTA2, HDAC1:HDAC2
  Mi-2 = any of CHD4, CHD3
  (GATAD2A, GATAD2B) = any of GATAD2A, GATAD2B
  HDAC1:HDAC2 = complex of HDAC1, HDAC2
Evidence (PubMed): 11099047

Participating genes (sub-pathways included) (25): BRD1, BRD7, BRPF1, BRPF3, CHD3, CHD4, EP300, GATAD2A, GATAD2B, HDAC1, HDAC2, ING2, ING5, KAT6A, MAP2K6, MBD3, MTA2, PIN1, PIP4K2A, PIP4K2B, PIP4K2C, PIP4P1, PML, RBBP7, TP53